# Viral life cycle - HIV-1 - Streptomyces violascens
KEGG pathway svio03250
Organism: Streptomyces violascens (Prokaryotes > Bacteria > Actinomycetota > Streptomyces)
Genes are placed on KEGG's reference pathway by orthology. The organism may not use every step.
Class: Genetic Information Processing > Information processing in viruses

[Genes]
- HWN34_15510: peptidylprolyl isomerase [K03767; EC 5.2.1.8]
